LPS lipid A biosynthesis in Evansella cellulosilytica DSM 2522

Class: Bacterial outer membrane biogenesis. Proteins placed by automatic annotation (unreviewed entries).

Member: glucosamine-1-phosphate N-acetyltransferase (EC 2.3.1.157); UDP-N-acetylglucosamine diphosphorylase (EC 2.7.7.23). Genes: glmU (Bcell_0049, E6TRP7)
  alpha-D-glucosamine 1-phosphate + acetyl-CoA = N-acetyl-alpha-D-glucosamine 1-phosphate + CoA + H(+) [RHEA:13725]
  N-acetyl-alpha-D-glucosamine 1-phosphate + UTP + H(+) = UDP-N-acetyl-alpha-D-glucosamine + diphosphate [RHEA:13509]
